Organism: Streptosporangium saharense. Proteins placed by automatic annotation (unreviewed entries).

Member: phosphogluconate dehydratase (EC 4.2.1.12). Genes: edd (FHS44_002589, A0A7W7QL04)
  6-phospho-D-gluconate = 2-dehydro-3-deoxy-6-phospho-D-gluconate + H2O [RHEA:17277]

Pathway: Entner-Doudoroff pathway (carbohydrate metabolism) in Streptosporangium saharense.
